Organism: Solanum lycopersicum
Source: MapMan bin assignment (MapMan store resource 539)

Genes assigned to this bin (5):
- LOC101268557 (protein TAPETUM DETERMINANT 1-like)
- Solyc07g006745
- Solyc11g005845
- Solyc11g006850
- Solyc11g012645

MapMan bin: Phytohormone action > signalling peptides > NCRP (non-cysteine-rich-peptide) category > TDL-peptide activity > TDL-precursor polypeptide
Identifier: 11.10.1.7.1
Parent bin: Phytohormone action > signalling peptides > NCRP (non-cysteine-rich-peptide) category > TDL-peptide activity
